Organism: Boechera stricta
Source: PlantRegMap
Method: promoter scan with the factor's binding motif, no further support

Genes with the motif in their promoter (674):
Bostr.13158s0226, Bostr.13129s0356, Bostr.22252s0042, Bostr.18473s0225, Bostr.26833s0498, Bostr.6251s0052, Bostr.9638s0048, Bostr.0556s0466, Bostr.13129s0010, Bostr.2570s0190, Bostr.10273s0254, Bostr.25463s0130, Bostr.26833s0108, Bostr.20129s0114, Bostr.23794s0137, Bostr.20129s0140, Bostr.3640s0147, Bostr.18473s0235, Bostr.8819s0062, Bostr.0124s0110, Bostr.20129s0204, Bostr.26527s0106, Bostr.10273s0466, Bostr.25542s0112, Bostr.15697s0099,
Bostr.2199s0038, Bostr.15697s0282, Bostr.2021s0029, Bostr.12659s0011, Bostr.19424s0457, Bostr.14216s0002, Bostr.10064s0072, Bostr.2618s0065, Bostr.29223s0168, Bostr.18473s0380, Bostr.13129s0226, Bostr.24513s0063, Bostr.2128s0068, Bostr.3877s0035, Bostr.0697s0069, Bostr.7128s0591, Bostr.0568s0205, Bostr.2392s0033, Bostr.23794s0862, Bostr.26833s0199, Bostr.2128s0027, Bostr.18473s0105, Bostr.29246s0018, Bostr.15774s0136, Bostr.26675s0293,
Bostr.26527s0047, Bostr.9638s0056, Bostr.26527s0294, Bostr.3640s0063, Bostr.7128s0096, Bostr.7128s0704, Bostr.8819s0008, Bostr.7867s1347, Bostr.7128s0665, Bostr.25272s0001, Bostr.19424s1114, Bostr.7867s0848, Bostr.9638s0032, Bostr.20903s0010, Bostr.13404s0027, Bostr.23794s0268, Bostr.2570s0071, Bostr.18351s0402, Bostr.5022s0011, Bostr.26675s0364, Bostr.26527s0324, Bostr.26833s0930, Bostr.23794s0193, Bostr.13158s0330, Bostr.0568s0197,
Bostr.1460s0014, Bostr.2983s0174, Bostr.19427s0056, Bostr.23341s0001, Bostr.15774s0284, Bostr.0568s0501, Bostr.4824s0064, Bostr.7867s0529, Bostr.25993s0586, Bostr.23794s0517, Bostr.19424s0357, Bostr.23794s0707, Bostr.2618s0006, Bostr.4824s0055, Bostr.7903s0109, Bostr.20129s0529, Bostr.7867s0107, Bostr.12302s0070, Bostr.25463s0091, Bostr.20129s0049, Bostr.22252s0245, Bostr.28625s0229, Bostr.20910s0002, Bostr.18351s0294, Bostr.13404s0004,
Bostr.6758s0040, Bostr.30275s0457, Bostr.9638s0072, Bostr.23794s0680, Bostr.13671s0248, Bostr.15697s0028, Bostr.0597s0143, Bostr.7200s0192, Bostr.28625s0324, Bostr.13129s0338, Bostr.7867s1534, Bostr.10273s0091, Bostr.7903s0055, Bostr.25494s0036, Bostr.15654s0054, Bostr.16335s0070, Bostr.23794s0874, Bostr.10273s0246, Bostr.26675s0052, Bostr.10199s0047, Bostr.20129s0417, Bostr.7128s0540, Bostr.3148s0199, Bostr.7867s0368, Bostr.25463s0327,
Bostr.26833s0090, Bostr.29223s0200, Bostr.1460s0178, Bostr.25463s0087, Bostr.22252s0168, Bostr.14419s0009, Bostr.30275s0234, Bostr.3640s0043, Bostr.13129s0279, Bostr.23794s0086, Bostr.26527s0340, Bostr.20505s0002, Bostr.19424s0612, Bostr.18351s0011, Bostr.2983s0045, Bostr.18473s0111, Bostr.22157s0160, Bostr.19427s0041, Bostr.26326s0069, Bostr.25463s0202, Bostr.20129s0211, Bostr.26833s0884, Bostr.10199s0120, Bostr.6864s0272, Bostr.10199s0125,
Bostr.29223s0058, Bostr.10689s0069, Bostr.0597s0140, Bostr.18351s0223, Bostr.3288s0192, Bostr.0124s0007, Bostr.7128s0136, Bostr.12184s0001, Bostr.25219s0456, Bostr.25993s0254, Bostr.26959s0393, Bostr.8819s0159, Bostr.30275s0449, Bostr.18351s0155, Bostr.3288s0179, Bostr.3877s0025, Bostr.9764s0001, Bostr.13158s0203, Bostr.7867s1359, Bostr.1684s0002, Bostr.19424s0973, Bostr.20129s0118, Bostr.3640s0181, Bostr.2570s0110, Bostr.24399s0019,
Bostr.0124s0056, Bostr.17775s0018, Bostr.13129s0030, Bostr.15774s0010, Bostr.1040s0081, Bostr.3288s0028, Bostr.12302s0091, Bostr.26675s0273, Bostr.7867s1569, Bostr.17775s0017, Bostr.0597s0040, Bostr.7128s0227, Bostr.20129s0115, Bostr.7200s0170, Bostr.26675s0278, Bostr.0597s0053, Bostr.27895s0005, Bostr.0697s0155, Bostr.0124s0001, Bostr.20903s0032, Bostr.30275s0011, Bostr.11793s0095, Bostr.15774s0188, Bostr.26959s0437, Bostr.26959s0413,
Bostr.7128s0472, Bostr.7867s0456, Bostr.10273s0030, Bostr.26527s0057, Bostr.8819s0026, Bostr.25463s0401, Bostr.26833s0904, Bostr.0556s0295, Bostr.26959s0411, Bostr.27991s0146, Bostr.24513s0037, Bostr.0556s0158, Bostr.7128s0382, Bostr.21942s0016, Bostr.20129s0288, Bostr.25542s0098, Bostr.19424s0836, Bostr.24399s0016, Bostr.26527s0339, Bostr.14547s0020, Bostr.10040s0174, Bostr.18002s0001, Bostr.25463s0224, Bostr.0568s0222, Bostr.12659s0317,
Bostr.18473s0219, Bostr.13208s0036, Bostr.26326s0174, Bostr.26675s0119, Bostr.9600s0007, Bostr.26833s0287, Bostr.10689s0105, Bostr.2570s0270, Bostr.25993s0023, Bostr.26527s0431, Bostr.26527s0274, Bostr.7867s0845, Bostr.13944s0001, Bostr.7200s0041, Bostr.20129s0361, Bostr.24513s0053, Bostr.13175s0086, Bostr.13158s0321, Bostr.25219s0136, Bostr.6251s0155, Bostr.30275s0145, Bostr.22157s0109, Bostr.6885s0001, Bostr.0597s0132, Bostr.13404s0007,
Bostr.27895s0003, Bostr.26959s0164, Bostr.22157s0097, Bostr.13158s0137, Bostr.19424s0562, Bostr.22252s0169, Bostr.19424s1147, Bostr.13129s0094, Bostr.18351s0295, Bostr.7867s0289, Bostr.7200s0010, Bostr.19424s0274, Bostr.26326s0025, Bostr.9600s0006, Bostr.28625s0103, Bostr.10040s0058, Bostr.7867s1373, Bostr.10058s0030, Bostr.29223s0034, Bostr.0568s0025, Bostr.10273s0400, Bostr.18813s0003, Bostr.19424s0206, Bostr.19424s0516, Bostr.25219s0024,
Bostr.29223s0203, Bostr.0221s0001, Bostr.26675s0400, Bostr.7867s1388, Bostr.23794s0349, Bostr.2983s0013, Bostr.10058s0024, Bostr.7867s1075, Bostr.19424s0666, Bostr.2983s0027, Bostr.26959s0111, Bostr.14018s0001, Bostr.21515s0001, Bostr.26833s0251, Bostr.1460s0013, Bostr.7128s0589, Bostr.0124s0106, Bostr.30275s0413, Bostr.3148s0189, Bostr.2021s0026, Bostr.3148s0082, Bostr.22157s0134, Bostr.27895s0088, Bostr.22252s0254, Bostr.9345s0071,
Bostr.1774s0017, Bostr.12302s0102, Bostr.7128s0671, Bostr.26527s0153, Bostr.29505s0041, Bostr.26959s0408, Bostr.26326s0011, Bostr.7867s0168, Bostr.6864s0280, Bostr.2570s0059, Bostr.19424s0923, Bostr.17775s0011, Bostr.25494s0010, Bostr.25463s0128, Bostr.7903s0107, Bostr.15774s0069, Bostr.8819s0023, Bostr.9017s0008, Bostr.20558s0001, Bostr.26959s0438, Bostr.26527s0445, Bostr.10040s0320, Bostr.29044s0060, Bostr.25542s0015, Bostr.10273s0188,
Bostr.1460s0181, Bostr.26833s0002, Bostr.7128s0031, Bostr.0568s0454, Bostr.25993s0145, Bostr.26833s0225, Bostr.26527s0217, Bostr.13158s0221, Bostr.3148s0072, Bostr.3148s0129, Bostr.27991s0180, Bostr.3359s0096, Bostr.24399s0046, Bostr.0568s0010, Bostr.10040s0144, Bostr.19427s0061, Bostr.19424s0069, Bostr.0556s0610, Bostr.29827s0162, Bostr.26959s0392, Bostr.22252s0206, Bostr.7200s0116, Bostr.7200s0083, Bostr.15697s0254, Bostr.25542s0019,
Bostr.19983s0001, Bostr.2570s0073, Bostr.22252s0027, Bostr.3053s0020, Bostr.7128s0164, Bostr.7128s0600, Bostr.25219s0416, Bostr.28243s0032, Bostr.2128s0090, Bostr.15654s0071, Bostr.2570s0152, Bostr.25542s0016, Bostr.18351s0251, Bostr.7867s0013, Bostr.10064s0010, Bostr.7867s1499, Bostr.2983s0020, Bostr.30275s0464, Bostr.19424s1118, Bostr.25542s0205, Bostr.25219s0299, Bostr.20129s0041, Bostr.2570s0272, Bostr.18975s0001, Bostr.7867s1533,
Bostr.7200s0014, Bostr.7867s1073, Bostr.15774s0054, Bostr.10273s0229, Bostr.0556s0219, Bostr.13671s0041, Bostr.28625s0266, Bostr.25993s0162, Bostr.17016s0020, Bostr.26675s0438, Bostr.30373s0001, Bostr.19424s1148, Bostr.26527s0422, Bostr.12645s0030, Bostr.20055s0041, Bostr.15774s0183, Bostr.30275s0285, Bostr.0556s0308, Bostr.9638s0022, Bostr.24513s0120, Bostr.19424s0543, Bostr.7128s0593, Bostr.13129s0178, Bostr.28243s0055, Bostr.13129s0436,
Bostr.1040s0059, Bostr.20505s0105, Bostr.0556s0523, Bostr.9638s0013, Bostr.0556s0479, Bostr.15697s0362, Bostr.13129s0431, Bostr.10273s0295, Bostr.7867s0250, Bostr.4766s0001, Bostr.25993s0022, Bostr.10064s0048, Bostr.19424s0168, Bostr.25993s0112, Bostr.9638s0009, Bostr.10273s0282, Bostr.18473s0183, Bostr.11793s0011, Bostr.12659s0125, Bostr.7867s0023, Bostr.25301s0003, Bostr.6864s0279, Bostr.27991s0083, Bostr.0568s0207, Bostr.7867s0447,
Bostr.20505s0185, Bostr.30275s0181, Bostr.3359s0065, Bostr.22252s0299, Bostr.7200s0130, Bostr.13129s0192, Bostr.9345s0027, Bostr.26833s0127, Bostr.29223s0025, Bostr.10040s0269, Bostr.1460s0141, Bostr.28243s0004, Bostr.7903s0089, Bostr.2021s0121, Bostr.20129s0308, Bostr.15374s0007, Bostr.29223s0209, Bostr.19424s0899, Bostr.2570s0021, Bostr.7867s1018, Bostr.28243s0043, Bostr.2570s0101, Bostr.10040s0148, Bostr.24513s0145, Bostr.7867s0555,
Bostr.26527s0091, Bostr.26675s0413, Bostr.0568s0451, Bostr.12302s0015, Bostr.0597s0082, Bostr.2570s0055, Bostr.0556s0408, Bostr.10199s0105, Bostr.27991s0197, Bostr.0568s0189, Bostr.6251s0149, Bostr.25993s0065, Bostr.25219s0254, Bostr.20129s0338, Bostr.7365s0060, Bostr.2983s0003, Bostr.10089s0030, Bostr.0568s0118, Bostr.0556s0470, Bostr.19424s1157, Bostr.0568s0132, Bostr.26675s0363, Bostr.2902s0076, Bostr.7128s0138, Bostr.10040s0047,
Bostr.25993s0009, Bostr.6864s0187, Bostr.0556s0382, Bostr.28243s0010, Bostr.20903s0080, Bostr.10040s0005, Bostr.19424s0036, Bostr.5022s0122, Bostr.12302s0110, Bostr.13208s0060, Bostr.3877s0001, Bostr.3359s0116, Bostr.10273s0228, Bostr.0568s0006, Bostr.13083s0047, Bostr.14547s0015, Bostr.20129s0309, Bostr.7867s0369, Bostr.21132s0003, Bostr.7128s0137, Bostr.7128s0681, Bostr.26675s0120, Bostr.26833s0897, Bostr.7128s0155, Bostr.22157s0005,
Bostr.7128s0311, Bostr.6758s0026, Bostr.5325s0123, Bostr.2128s0150, Bostr.0697s0089, Bostr.29514s0003, Bostr.7867s0879, Bostr.3279s0007, Bostr.26675s0193, Bostr.6251s0045, Bostr.29223s0147, Bostr.0124s0062, Bostr.18473s0215, Bostr.23794s0653, Bostr.26959s0436, Bostr.13671s0185, Bostr.0568s0305, Bostr.6864s0091, Bostr.20903s0194, Bostr.10689s0126, Bostr.15697s0262, Bostr.25993s0269, Bostr.18351s0118, Bostr.19424s0680, Bostr.1460s0216,
Bostr.28243s0005, Bostr.22252s0056, Bostr.18473s0287, Bostr.7867s0969, Bostr.22252s0147, Bostr.20903s0001, Bostr.25993s0008, Bostr.3877s0009, Bostr.7903s0170, Bostr.22252s0097, Bostr.10689s0108, Bostr.12659s0312, Bostr.3640s0079, Bostr.5325s0017, Bostr.25463s0206, Bostr.20055s0063, Bostr.11793s0129, Bostr.2570s0199, Bostr.22252s0060, Bostr.26959s0412, Bostr.18351s0314, Bostr.18473s0064, Bostr.26527s0464, Bostr.26326s0046, Bostr.29827s0125,
Bostr.25542s0111, Bostr.2902s0067, Bostr.19424s0693, Bostr.0697s0141, Bostr.19046s0023, Bostr.24513s0151, Bostr.15774s0105, Bostr.15697s0346, Bostr.25219s0077, Bostr.15697s0180, Bostr.5022s0034, Bostr.1460s0056, Bostr.7128s0315, Bostr.28625s0213, Bostr.2128s0043, Bostr.1601s0004, Bostr.0556s0114, Bostr.13175s0080, Bostr.23794s0017, Bostr.19046s0042, Bostr.25219s0053, Bostr.1460s0182, Bostr.25219s0029, Bostr.26959s0132, Bostr.30275s0106,
Bostr.7128s0628, Bostr.24513s0005, Bostr.7867s1515, Bostr.22157s0055, Bostr.26833s0541, Bostr.19424s0413, Bostr.7128s0568, Bostr.10273s0314, Bostr.20903s0037, Bostr.13158s0225, Bostr.10689s0112, Bostr.7200s0093, Bostr.26833s0858, Bostr.20129s0481, Bostr.13671s0030, Bostr.26959s0395, Bostr.7128s0011, Bostr.13158s0345, Bostr.25494s0016, Bostr.0597s0100, Bostr.25542s0106, Bostr.26959s0145, Bostr.3279s0032, Bostr.25463s0317, Bostr.18606s0001,
Bostr.18473s0334, Bostr.25993s0086, Bostr.0556s0796, Bostr.26959s0197, Bostr.13671s0290, Bostr.10689s0044, Bostr.24340s0019, Bostr.26959s0028, Bostr.0568s0131, Bostr.25542s0122, Bostr.10040s0017, Bostr.18351s0293, Bostr.0556s0309, Bostr.10040s0326, Bostr.29514s0049, Bostr.5325s0084, Bostr.6251s0026, Bostr.25542s0211, Bostr.0697s0147, Bostr.2902s0105, Bostr.7128s0567, Bostr.1774s0035, Bostr.23794s0485, Bostr.7867s1362, Bostr.1460s0152,
Bostr.7128s0557, Bostr.7867s1082, Bostr.2618s0013, Bostr.25993s0164, Bostr.29223s0062, Bostr.18351s0094, Bostr.22252s0305, Bostr.22157s0115, Bostr.7128s0170, Bostr.19424s1098, Bostr.3148s0216, Bostr.10040s0331, Bostr.25463s0154, Bostr.13129s0225, Bostr.23794s0652, Bostr.0124s0020, Bostr.25463s0153, Bostr.26675s0396, Bostr.25463s0223, Bostr.15697s0366, Bostr.28574s0001, Bostr.26959s0367, Bostr.14547s0031, Bostr.23794s0509, Bostr.30275s0148,
Bostr.10689s0018, Bostr.27895s0173, Bostr.24513s0045, Bostr.7867s1507, Bostr.26959s0414, Bostr.7867s0022, Bostr.10040s0164, Bostr.7867s0012, Bostr.0568s0046, Bostr.2570s0156, Bostr.0597s0191, Bostr.27991s0034, Bostr.19424s0928, Bostr.7867s1157, Bostr.0124s0134, Bostr.6758s0072, Bostr.0697s0054, Bostr.20903s0052, Bostr.20903s0033, Bostr.21738s0001, Bostr.23794s0283, Bostr.29223s0030, Bostr.11568s0050, Bostr.3227s0001

Regulon: Bostr.20129s0353 targets
